MapMan bin: External stimuli response > pathogen > pattern-triggered immunity (PTI) network > bacterial elicitor response > protein kinase (PCRK)
Species: Coffea canephora
Database: MapMan bin assignment (PLAZA 5.0)
Identifier: 26.9.1.1.3
Parent bin: External stimuli response > pathogen > pattern-triggered immunity (PTI) network > bacterial elicitor response

Genes assigned to this bin (3):
- Cc01_g12930
- Cc06_g04090
- Cc02_g11090
